Transport in unclassified Sutterella (metagenomic species pangenome msp_0749)
Subsystem of Gut microbiome atlas model msp_0749, a genome-scale metabolic model of unclassified Sutterella (metagenomic species pangenome msp_0749). It holds 156 reactions.
The model file names no subsystems; reactions are grouped by the subsystem or pathway that their identifiers have in BiGG, VMH, KEGG or MetaCyc, so a group may be only a fragment of its pathway.

1. cytochrome-c peroxidase (rxn13687), EC 1.11.1.5
   2 Cytochrome c2+ [cytosol] + 2 H+ [extracellular] + H2O2 [extracellular] => 2 Cytochrome c3+ [cytosol] + 2 H2O [extracellular]

2. t_Cl
   Cl- [boundary] <=> Cl- [cytosol]

3. t_Sulfate
   Sulfate [boundary] <=> Sulfate [cytosol]

4. t_Cu2+
   Cu2+ [boundary] <=> Cu2+ [cytosol]

5. t_Mg
   Mg [boundary] <=> Mg [cytosol]

6. t_Ca2+
   Ca2+ [boundary] <=> Ca2+ [cytosol]

7. t_NH3
   NH3 [boundary] <=> NH3 [cytosol]

8. t_H2O
   H2O [boundary] <=> H2O [cytosol]

9. t_Biomass
   Biomass [boundary] <=> Biomass [cytosol]

10. t_Butyrate
   Butyrate [boundary] <=> Butyrate [cytosol]

11. t_D-Lactate
   D-Lactate [boundary] <=> D-Lactate [cytosol]

12. t_Ethanol
   Ethanol [boundary] <=> Ethanol [cytosol]

13. t_Formate
   Formate [boundary] <=> Formate [cytosol]

14. t_H2
   H2 [boundary] <=> H2 [cytosol]

15. t_L-Lactate
   L-Lactate [boundary] <=> L-Lactate [cytosol]

16. t_Nitrite
   Nitrite [boundary] <=> Nitrite [cytosol]

17. t_Phosphate
   Phosphate [boundary] <=> Phosphate [cytosol]

18. t_Propionate
   Propionate [boundary] <=> Propionate [cytosol]

19. t_O2
   O2 [boundary] <=> O2 [cytosol]

20. t_D-Glucose
   D-Glucose [boundary] <=> D-Glucose [cytosol]

21. t_CO2
   CO2 [boundary] <=> CO2 [cytosol]

22. t_Acetate
   Acetate [boundary] <=> Acetate [cytosol]

23. t_Succinate
   Succinate [boundary] <=> Succinate [cytosol]

24. t_(S,S)-2,3-Butanediol
   (S,S)-2,3-Butanediol [boundary] <=> (S,S)-2,3-Butanediol [cytosol]

25. t_H2S
   H2S [boundary] <=> H2S [cytosol]

26. t_Fe2
   Fe2+ [boundary] <=> Fe2+ [cytosol]

27. t_fe3
   fe3 [boundary] <=> fe3 [cytosol]

28. t_Acetaldehyde
   Acetaldehyde [boundary] <=> Acetaldehyde [cytosol]

29. t_Adenosine
   Adenosine [boundary] <=> Adenosine [cytosol]

30. t_Allantoin
   Allantoin [boundary] <=> Allantoin [cytosol]

31. t_AMP
   AMP [boundary] <=> AMP [cytosol]

32. t_Amylotriose
   Amylotriose [boundary] <=> Amylotriose [cytosol]

33. t_BIOT
   BIOT [boundary] <=> BIOT [cytosol]

34. t_Choline
   Choline [boundary] <=> Choline [cytosol]

35. t_Cytidine
   Cytidine [boundary] <=> Cytidine [cytosol]

36. t_Cytosine
   Cytosine [boundary] <=> Cytosine [cytosol]

37. t_DAlanine
   D-Alanine [boundary] <=> D-Alanine [cytosol]

38. t_Deoxyadenosine
   Deoxyadenosine [boundary] <=> Deoxyadenosine [cytosol]

39. t_Deoxyguanosine
   Deoxyguanosine [boundary] <=> Deoxyguanosine [cytosol]

40. t_Deoxyinosine
   Deoxyinosine [boundary] <=> Deoxyinosine [cytosol]

41. t_Deoxyuridine
   Deoxyuridine [boundary] <=> Deoxyuridine [cytosol]

42. t_DRibose
   D-Ribose [boundary] <=> D-Ribose [cytosol]

43. t_DSerine
   D-Serine [boundary] <=> D-Serine [cytosol]

44. t_GLUM
   GLUM [boundary] <=> GLUM [cytosol]

45. t_Glycerol
   Glycerol [boundary] <=> Glycerol [cytosol]

46. t_GSH
   GSH [boundary] <=> GSH [cytosol]

47. t_Guanine
   Guanine [boundary] <=> Guanine [cytosol]

48. t_H2S2O3
   H2S2O3 [boundary] <=> H2S2O3 [cytosol]

49. t_Heme
   Heme [boundary] <=> Heme [cytosol]

50. t_Homocysteine
   Homocysteine [boundary] <=> Homocysteine [cytosol]

51. t_HYXN
   HYXN [boundary] <=> HYXN [cytosol]

52. t_Inosine
   Inosine [boundary] <=> Inosine [cytosol]

53. t_LAlanine
   L-Alanine [boundary] <=> L-Alanine [cytosol]

54. t_LArabinose
   L-Arabinose [boundary] <=> L-Arabinose [cytosol]

55. t_LArginine
   L-Arginine [boundary] <=> L-Arginine [cytosol]

56. t_LAsparagine
   L-Asparagine [boundary] <=> L-Asparagine [cytosol]

57. t_LAspartate
   L-Aspartate [boundary] <=> L-Aspartate [cytosol]

58. t_LCysteine
   L-Cysteine [boundary] <=> L-Cysteine [cytosol]

59. t_LGlutamate
   L-Glutamate [boundary] <=> L-Glutamate [cytosol]

60. t_LGlutamine
   L-Glutamine [boundary] <=> L-Glutamine [cytosol]

61. t_LHistidine
   L-Histidine [boundary] <=> L-Histidine [cytosol]

62. t_LInositol
   L-Inositol [boundary] <=> L-Inositol [cytosol]

63. t_LIsoleucine
   L-Isoleucine [boundary] <=> L-Isoleucine [cytosol]

64. t_LLeucine
   L-Leucine [boundary] <=> L-Leucine [cytosol]

65. t_LLysine
   L-Lysine [boundary] <=> L-Lysine [cytosol]

66. t_LMethionine
   L-Methionine [boundary] <=> L-Methionine [cytosol]

67. t_LPhenylalanine
   L-Phenylalanine [boundary] <=> L-Phenylalanine [cytosol]

68. t_LThreonine
   L-Threonine [boundary] <=> L-Threonine [cytosol]

69. t_LTryptophan
   L-Tryptophan [boundary] <=> L-Tryptophan [cytosol]

70. t_LTyrosine
   L-Tyrosine [boundary] <=> L-Tyrosine [cytosol]

71. t_LValine
   L-Valine [boundary] <=> L-Valine [cytosol]

72. t_Maltose
   Maltose [boundary] <=> Maltose [cytosol]

73. t_Niacin
   Niacin [boundary] <=> Niacin [cytosol]

74. t_Ornithine
   Ornithine [boundary] <=> Ornithine [cytosol]

75. t_PPi
   PPi [boundary] <=> PPi [cytosol]

76. t_Pyridoxol
   Pyridoxol [boundary] <=> Pyridoxol [cytosol]

77. t_XAN
   XAN [boundary] <=> XAN [cytosol]

78. t_1,3Propanediol
   1,3-Propanediol [boundary] <=> 1,3-Propanediol [cytosol]

79. t_5Deoxyadenosine
   5'-Deoxyadenosine [boundary] <=> 5'-Deoxyadenosine [cytosol]

80. t_Acetoacetate
   Acetoacetate [boundary] <=> Acetoacetate [cytosol]

81. t_BET
   BET [boundary] <=> BET [cytosol]

82. t_Carnosine
   Carnosine [boundary] <=> Carnosine [cytosol]

83. t_Citrate
   Citrate [boundary] <=> Citrate [cytosol]

84. t_CysGly
   Cys-Gly [boundary] <=> Cys-Gly [cytosol]

85. t_Dulcose
   Dulcose [boundary] <=> Dulcose [cytosol]

86. t_Glycine
   Glycine [boundary] <=> Glycine [cytosol]

87. t_Glycolaldehyde
   Glycolaldehyde [boundary] <=> Glycolaldehyde [cytosol]

88. t_LProline
   L-Proline [boundary] <=> L-Proline [cytosol]

89. t_Maltohexaose
   Maltohexaose [boundary] <=> Maltohexaose [cytosol]

90. t_Methanol
   Methanol [boundary] <=> Methanol [cytosol]

91. t_NAcetylDglucosamine
   N-Acetyl-D-glucosamine [boundary] <=> N-Acetyl-D-glucosamine [cytosol]

92. t_PM
   PM [boundary] <=> PM [cytosol]

93. t_Putrescine
   Putrescine [boundary] <=> Putrescine [cytosol]

94. t_Pyridoxal
   Pyridoxal [boundary] <=> Pyridoxal [cytosol]

95. t_Riboflavin
   Riboflavin [boundary] <=> Riboflavin [cytosol]

96. t_Sorbitol
   Sorbitol [boundary] <=> Sorbitol [cytosol]

97. t_Spermidine
   Spermidine [boundary] <=> Spermidine [cytosol]

98. t_Sucrose
   Sucrose [boundary] <=> Sucrose [cytosol]

99. t_Taurine
   Taurine [boundary] <=> Taurine [cytosol]

100. t_Thiamin
   Thiamin [boundary] <=> Thiamin [cytosol]

101. t_Thyminose
   Thyminose [boundary] <=> Thyminose [cytosol]

102. t_Uracil
   Uracil [boundary] <=> Uracil [cytosol]

103. t_Uridine
   Uridine [boundary] <=> Uridine [cytosol]

104. t_Mn2+
   Mn2+ [boundary] <=> Mn2+ [cytosol]

105. t_Fumarate
   Fumarate [boundary] <=> Fumarate [cytosol]

106. t_Oxidized glutathione
   Oxidized glutathione [boundary] <=> Oxidized glutathione [cytosol]

107. t_Adenine
   Adenine [boundary] <=> Adenine [cytosol]

108. t_Nicotinamide
   Nicotinamide [boundary] <=> Nicotinamide [cytosol]

109. t_4-Hydroxybenzoate
   4-Hydroxybenzoate [boundary] <=> 4-Hydroxybenzoate [cytosol]

110. t_Co2+
   Co2+ [boundary] <=> Co2+ [cytosol]

111. t_D-Glutamate
   D-Glutamate [boundary] <=> D-Glutamate [cytosol]

112. t_Nitrate
   Nitrate [boundary] <=> Nitrate [cytosol]

113. t_Chorismate
   Chorismate [boundary] <=> Chorismate [cytosol]

114. t_Folate
   Folate [boundary] <=> Folate [cytosol]

115. t_Siroheme
   Siroheme [boundary] <=> Siroheme [cytosol]

116. t_Selenate
   Selenate [boundary] <=> Selenate [cytosol]

117. t_Menaquinone 7
   Menaquinone 7 [boundary] <=> Menaquinone 7 [cytosol]

118. NADH dehydrogenase (menaquinone-7 & 4 protons) (rxn13727), EC 1.6.5.3
   NADH [cytosol] + 5 H+ [cytosol] + Menaquinone 7 [cytosol] => NAD [cytosol] + mql7 [cytosol] + 4 H+ [extracellularC]

119. Nitrite Reductase (rxn13735), EC 1.7.2.2
   3 mql7 [cytosol] + 2 H+ [extracellular] + Nitrite [extracellular] => 3 Menaquinone 7 [cytosol] + NH3 [extracellular] + 2 H2O [extracellular]

120. NADH dehydrogenase (Menaquinone 7 & 2 protons) (rxn12665)
   NADH [cytosol] + 3 H+ [cytosol] + Menaquinone 7 [cytosol] => NAD [cytosol] + mql7 [cytosol] + 2 H+ [extracellularC]

121. t_2-Demethylmenaquinone 8
   2-Demethylmenaquinone 8 [boundary] <=> 2-Demethylmenaquinone 8 [cytosol]

122. NADH dehydrogenase (demethylmenaquinone-8 & 3 protons) (periplasm) (rxn08974), EC 1.6.5.3
   NADH [cytosol] + 2-Demethylmenaquinone 8 [cytosol] + H+ [extracellularC] => NAD [cytosol] + 2-Demethylmenaquinol 8 [cytosol]

123. NADH dehydrogenase (demethylmenaquinone-8 & 2.8 protons) (rxn10124), EC 1.6.5.3
   NADH [cytosol] + 3.8 H+ [cytosol] + 2-Demethylmenaquinone 8 [cytosol] => NAD [cytosol] + 2-Demethylmenaquinol 8 [cytosol] + 2.8 H+ [extracellularC]

124. t_Menaquinone 8
   Menaquinone 8 [boundary] <=> Menaquinone 8 [cytosol]

125. NADH dehydrogenase (menaquinone-8 & 3 protons) (periplasm) (rxn08973), EC 1.6.5.3
   NADH [cytosol] + 4 H+ [cytosol] + Menaquinone 8 [cytosol] => NAD [cytosol] + Menaquinol 8 [cytosol] + 3 H+ [extracellularC]

126. NADH dehydrogenase (menaquinone-8 & 2 protons) (rxn10123), EC 1.6.5.3
   NADH [cytosol] + 3 H+ [cytosol] + Menaquinone 8 [cytosol] => NAD [cytosol] + Menaquinol 8 [cytosol] + 2 H+ [extracellularC]

127. t_Ubiquinone-8
   Ubiquinone-8 [boundary] <=> Ubiquinone-8 [cytosol]

128. t_2-Oxobutyrate
   2-Oxobutyrate [boundary] <=> 2-Oxobutyrate [cytosol]

129. t_3MOP
   3MOP [boundary] <=> 3MOP [cytosol]

130. t_ABEE
   ABEE [boundary] <=> ABEE [cytosol]

131. t_Neu5Ac
   Neu5Ac [boundary] <=> Neu5Ac [cytosol]

132. t_Glycerol-3-phosphate
   Glycerol-3-phosphate [boundary] <=> Glycerol-3-phosphate [cytosol]

133. t_H+
   H+ [boundary] <=> H+ [cytosol]

134. t_indol
   indol [boundary] <=> indol [cytosol]

135. t_Nicotinamide ribonucleotide
   Nicotinamide ribonucleotide [boundary] <=> Nicotinamide ribonucleotide [cytosol]

136. t_PAN
   PAN [boundary] <=> PAN [cytosol]

137. t_Pyridoxal phosphate
   Pyridoxal phosphate [boundary] <=> Pyridoxal phosphate [cytosol]

138. t_Zn2+
   Zn2+ [boundary] <=> Zn2+ [cytosol]

139. t_1,2-Diacyl-sn-glycerol dioctadecanoyl
   1,2-Diacyl-sn-glycerol dioctadecanoyl [boundary] <=> 1,2-Diacyl-sn-glycerol dioctadecanoyl [cytosol]

140. t_meso-2,6-Diaminopimelate
   meso-2,6-Diaminopimelate [boundary] <=> meso-2,6-Diaminopimelate [cytosol]

141. t_L-Serine
   L-Serine [boundary] <=> L-Serine [cytosol]

142. t_D-Fructose
   D-Fructose [boundary] <=> D-Fructose [cytosol]

143. t_L-Fucose
   L-Fucose [boundary] <=> L-Fucose [cytosol]

144. t_Starch
   Starch [boundary] <=> Starch [cytosol]

145. t_octanoate
   octanoate [boundary] <=> octanoate [cytosol]

146. t_Amylose
   Amylose [boundary] <=> Amylose [cytosol]

147. t_Isovaleric_acid
   Isovaleric acid [boundary] <=> Isovaleric acid [cytosol]

148. t_H2O2
   H2O2 [boundary] <=> H2O2 [cytosol]

149. t_Nitric_oxide
   NO [boundary] <=> NO [cytosol]

150. NADH dehydrogenase (ubiquinone-8 & 3 protons) (periplasm) (rxn08972), EC 1.6.5.3
   NADH [cytosol] + 4 H+ [cytosol] + Ubiquinone-8 [cytosol] => NAD [cytosol] + Ubiquinol-8 [cytosol] + 3 H+ [extracellularC]

151. NADH:ubiquinone oxidoreductase (rxn06111), EC 1.6.5.3, 1.6.99.3
   QH2 [cytosol] => Q [cytosol] + 2 H+ [extracellularC]

152. NADH dehydrogenase (ubiquinone-8 & 4 protons) (rxn13726), EC 1.6.5.3
   NADH [cytosol] + 5 H+ [cytosol] + Ubiquinone-8 [cytosol] => NAD [cytosol] + Ubiquinol-8 [cytosol] + 4 H+ [extracellularC]

153. NADH dehydrogenase (ubiquinone-8 & 3.5 protons) (rxn10122), EC 1.6.5.3
   NADH [cytosol] + 4.5 H+ [cytosol] + Ubiquinone-8 [cytosol] => NAD [cytosol] + Ubiquinol-8 [cytosol] + 3.5 H+ [extracellularC]

154. t_Sulfite
   Sulfite [boundary] <=> Sulfite [cytosol]

155. Nitrite Reductase (rxn13734), EC 1.7.2.2
   3 methymenaquinol 7 [cytosol] + 2 H+ [extracellular] + Nitrite [extracellular] => 3 methylmenaquinone 7 [cytosol] + NH3 [extracellular] + 2 H2O [extracellular]

156. NADH dehydrogenase (methylmenaquinone-7 & 4 protons) (rxn13729), EC 1.6.5.3
   NADH [cytosol] + 5 H+ [cytosol] + methylmenaquinone 7 [cytosol] => NAD [cytosol] + methymenaquinol 7 [cytosol] + 4 H+ [extracellularC]